A KEGG organism pathway
Organism: Aspergillus fumigatus (Eukaryotes > Fungi > Ascomycetes > Eurotiomycetes)
Genes are placed on KEGG's reference pathway by orthology. The organism may not use every step.

## Reaction sequence 1 (genes listed for only part of it)
Step 1: 5-Phospho-alpha-D-ribose 1-diphosphate + L-Glutamine => 5-Phosphoribosylamine. 5-Phosphoribosylamine + Diphosphate + L-Glutamate <=> L-Glutamine + 5-Phospho-alpha-D-ribose 1-diphosphate + H2O (R01072, EC 2.4.2.14). Catalysed by amidophosphoribosyltransferase: AFUA_6G03750.
Step 2: 5-Phosphoribosylamine => 5'-Phosphoribosylglycinamide. ATP + 5-Phosphoribosylamine + Glycine <=> ADP + Orthophosphate + 5'-Phosphoribosylglycinamide (R04144, EC 6.3.4.13). Catalysed by phosphoribosylamine--glycine ligase / phosphoribosylformylglycinamidine cyclo-ligase: AFUA_6G04730.
Step 3: 5'-Phosphoribosylglycinamide => 5'-Phosphoribosyl-N-formylglycinamide. 10-Formyltetrahydrofolate + 5'-Phosphoribosylglycinamide <=> Tetrahydrofolate + 5'-Phosphoribosyl-N-formylglycinamide (R04325, EC 2.1.2.2). Catalysed by phosphoribosylglycinamide formyltransferase: AFUA_2G10855.
Step 4: 5'-Phosphoribosyl-N-formylglycinamide => 2-(Formamido)-N1-(5'-phosphoribosyl)acetamidine. ATP + 5'-Phosphoribosyl-N-formylglycinamide + L-Glutamine + H2O <=> ADP + Orthophosphate + 2-(Formamido)-N1-(5'-phosphoribosyl)acetamidine + L-Glutamate (R04463, EC 6.3.5.3). Catalysed by phosphoribosylformylglycinamidine synthase: AFUA_5G02720.
Step 5: 2-(Formamido)-N1-(5'-phosphoribosyl)acetamidine => Aminoimidazole ribotide. ATP + 2-(Formamido)-N1-(5'-phosphoribosyl)acetamidine <=> ADP + Orthophosphate + Aminoimidazole ribotide (R04208, EC 6.3.3.1). Catalysed by phosphoribosylamine--glycine ligase / phosphoribosylformylglycinamidine cyclo-ligase: AFUA_6G04730.
Step 6: Aminoimidazole ribotide => 5-Carboxyamino-1-(5-phospho-D-ribosyl)imidazole. Reaction R07404. No gene is listed for this step.
Step 7: 5-Carboxyamino-1-(5-phospho-D-ribosyl)imidazole <=> 1-(5-Phospho-D-ribosyl)-5-amino-4-imidazolecarboxylate. Reaction R07405. No gene is listed for this step.
Alternative to steps 6-7: Aminoimidazole ribotide <=> 1-(5-Phospho-D-ribosyl)-5-amino-4-imidazolecarboxylate. 1-(5-Phospho-D-ribosyl)-5-amino-4-imidazolecarboxylate <=> Aminoimidazole ribotide + CO2 (R04209, EC 4.1.1.21). Catalysed by phosphoribosylaminoimidazole carboxylase: AFUA_4G12600.
Step 8: 1-(5-Phospho-D-ribosyl)-5-amino-4-imidazolecarboxylate <=> 1-(5'-Phosphoribosyl)-5-amino-4-(N-succinocarboxamide)-imidazole. ATP + 1-(5-Phospho-D-ribosyl)-5-amino-4-imidazolecarboxylate + L-Aspartate <=> ADP + Orthophosphate + 1-(5'-Phosphoribosyl)-5-amino-4-(N-succinocarboxamide)-imidazole (R04591, EC 6.3.2.6). Catalysed by phosphoribosylaminoimidazole-succinocarboxamide synthase: AFUA_3G06210.
Step 9: 1-(5'-Phosphoribosyl)-5-amino-4-(N-succinocarboxamide)-imidazole <=> 1-(5'-Phosphoribosyl)-5-amino-4-imidazolecarboxamide. 1-(5'-Phosphoribosyl)-5-amino-4-(N-succinocarboxamide)-imidazole <=> Fumarate + 1-(5'-Phosphoribosyl)-5-amino-4-imidazolecarboxamide (R04559, EC 4.3.2.2). Catalysed by adenylosuccinate lyase: AFUA_2G11940.
Step 10: 1-(5'-Phosphoribosyl)-5-amino-4-imidazolecarboxamide => 1-(5'-Phosphoribosyl)-5-formamido-4-imidazolecarboxamide. 10-Formyltetrahydrofolate + 1-(5'-Phosphoribosyl)-5-amino-4-imidazolecarboxamide <=> Tetrahydrofolate + 1-(5'-Phosphoribosyl)-5-formamido-4-imidazolecarboxamide (R04560, EC 2.1.2.3). Catalysed by phosphoribosylaminoimidazolecarboxamide formyltransferase / IMP cyclohydrolase: AFUA_4G07690.
Step 11: 1-(5'-Phosphoribosyl)-5-formamido-4-imidazolecarboxamide <=> IMP. IMP + H2O <=> 1-(5'-Phosphoribosyl)-5-formamido-4-imidazolecarboxamide (R01127, EC 3.5.4.10). Catalysed by phosphoribosylaminoimidazolecarboxamide formyltransferase / IMP cyclohydrolase: AFUA_4G07690.

## Reaction sequence 2 (genes listed for only part of it)
Step 1: AMP => IMP. AMP + H2O <=> IMP + Ammonia (R00181, EC 3.5.4.6). Catalysed by AMP deaminase: AFUA_8G02860.
Step 2: IMP => Inosine. IMP + H2O <=> Inosine + Orthophosphate (R01126, EC 3.1.3.99, 3.1.3.-). Catalysed by IMP and pyridine-specific 5'-nucleotidase: AFUA_4G00970.
Step 3: From the substrate of step 1: AMP => Adenosine. Reaction R00183. No gene is listed for this step.
Step 4: Adenosine => Inosine. Adenosine + H2O <=> Inosine + Ammonia (R01560, EC 3.5.4.4). Catalysed by adenosine deaminase CECR1: AFUA_3G15090, AFUA_6G13180.
Step 5: Inosine <=> Hypoxanthine. Inosine + Orthophosphate <=> Hypoxanthine + alpha-D-Ribose 1-phosphate (R01863, EC 2.4.2.1). Catalysed by purine-nucleoside phosphorylase: AFUA_6G05320.
Step 6: Hypoxanthine => Xanthine. Hypoxanthine + NAD+ + H2O <=> Xanthine + NADH + H+ (R01768, EC 1.17.1.4). Catalysed by xanthine dehydrogenase/oxidase: AFUA_4G11220. Alternatively: Hypoxanthine + Oxygen + H2O <=> Xanthine + Hydrogen peroxide (R01769, EC 1.17.3.2). Catalysed by xanthine dehydrogenase/oxidase: AFUA_4G11220.
Step 7: Xanthine => Urate. Xanthine + NAD+ + H2O <=> Urate + NADH + H+ (R02103, EC 1.17.1.4). Catalysed by xanthine dehydrogenase/oxidase: AFUA_4G11220. Alternatively: Xanthine + H2O + Oxygen <=> Urate + Hydrogen peroxide (R02107, EC 1.17.3.2). Catalysed by xanthine dehydrogenase/oxidase: AFUA_4G11220.

## Reaction sequence 3
Step 1: IMP => N6-(1,2-Dicarboxyethyl)-AMP. GTP + IMP + L-Aspartate <=> GDP + Orthophosphate + N6-(1,2-Dicarboxyethyl)-AMP (R01135, EC 6.3.4.4). Catalysed by adenylosuccinate synthase: AFUA_1G15450.
Step 2: N6-(1,2-Dicarboxyethyl)-AMP => AMP. N6-(1,2-Dicarboxyethyl)-AMP <=> Fumarate + AMP (R01083, EC 4.3.2.2). Catalysed by adenylosuccinate lyase: AFUA_2G11940.
Step 3: AMP <=> ADP. ATP + AMP <=> 2 ADP (R00127, EC 2.7.4.3). Catalysed by adenylate kinase: AFUA_1G07530; adenylate kinase: AFUA_5G05570. Alternatively: Nucleoside triphosphate + AMP <=> NDP + ADP (R00333, EC 2.7.4.10). Catalysed by nucleoside-triphosphate--adenylate kinase: AFUA_1G03420.
Step 4: ADP <=> ATP. ATP + NDP <=> ADP + Nucleoside triphosphate (R00331, EC 2.7.4.6). Catalysed by nucleoside-diphosphate kinase: AFUA_5G03490.

## Reaction sequence 4
Step 1: IMP => Xanthosine 5'-phosphate. IMP + NAD+ + H2O <=> Xanthosine 5'-phosphate + NADH + H+ (R01130, EC 1.1.1.205). Catalysed by IMP dehydrogenase: AFUA_2G03610.
Step 2: Xanthosine 5'-phosphate => GMP. ATP + Xanthosine 5'-phosphate + Ammonia <=> AMP + Diphosphate + GMP (R01230, EC 6.3.5.2). Catalysed by GMP synthase (glutamine-hydrolysing): AFUA_3G01110. Alternatively: ATP + Xanthosine 5'-phosphate + L-Glutamine + H2O <=> AMP + Diphosphate + GMP + L-Glutamate (R01231, EC 6.3.5.2). Catalysed by GMP synthase (glutamine-hydrolysing): AFUA_3G01110.
Step 3: GMP <=> GDP. ATP + GMP <=> ADP + GDP (R00332, EC 2.7.4.8). Catalysed by guanylate kinase: AFUA_1G08840.
Step 4: GDP <=> GTP. ATP + GDP <=> ADP + GTP (R00330, EC 2.7.4.6). Catalysed by nucleoside-diphosphate kinase: AFUA_5G03490.

## Reaction sequence 5
Step 1: ADP => dADP. dADP + Thioredoxin disulfide + H2O <=> Thioredoxin + ADP (R02017, EC 1.17.4.1). Catalysed by ribonucleoside-diphosphate reductase subunit M1: AFUA_4G06690; ribonucleoside-diphosphate reductase subunit M2: AFUA_5G12350.
Step 2: dADP <=> dATP. ATP + dADP <=> ADP + dATP (R01137, EC 2.7.4.6). Catalysed by nucleoside-diphosphate kinase: AFUA_5G03490.
Step 3: New starting compound: GDP => dGDP. dGDP + Thioredoxin disulfide + H2O <=> GDP + Thioredoxin (R02019, EC 1.17.4.1). Catalysed by ribonucleoside-diphosphate reductase subunit M1: AFUA_4G06690; ribonucleoside-diphosphate reductase subunit M2: AFUA_5G12350.
Step 4: dGDP <=> dGTP. ATP + dGDP <=> ADP + dGTP (R01857, EC 2.7.4.6). Catalysed by nucleoside-diphosphate kinase: AFUA_5G03490.
Step 5: New starting compound: CDP => dCDP. dCDP + Thioredoxin disulfide + H2O <=> Thioredoxin + CDP (R02024, EC 1.17.4.1). Catalysed by ribonucleoside-diphosphate reductase subunit M1: AFUA_4G06690; ribonucleoside-diphosphate reductase subunit M2: AFUA_5G12350.
Step 6: dCDP => dCTP. ATP + dCDP <=> ADP + dCTP (R02326, EC 2.7.4.6). Catalysed by nucleoside-diphosphate kinase: AFUA_5G03490.
Step 7: New starting compound: UDP => dUDP. dUDP + Thioredoxin disulfide + H2O <=> Thioredoxin + UDP (R02018, EC 1.17.4.1). Catalysed by ribonucleoside-diphosphate reductase subunit M1: AFUA_4G06690; ribonucleoside-diphosphate reductase subunit M2: AFUA_5G12350.
Step 8: dUDP => dUTP. ATP + dUDP <=> ADP + dUTP (R02331, EC 2.7.4.6). Catalysed by nucleoside-diphosphate kinase: AFUA_5G03490.

## Reaction sequence 6 (genes listed for only part of it)
Step 1: Xanthine => Urate. Reaction R02103 (AFUA_4G11220), as in step 7 of reaction sequence 2. Alternatively: Reaction R02107 (AFUA_4G11220), as in step 7 of reaction sequence 2.
Step 2: Urate => 5-Hydroxyisourate. Urate + Oxygen + H2O <=> 5-Hydroxyisourate + Hydrogen peroxide (R02106, EC 1.7.3.3). Catalysed by urate oxidase: AFUA_2G10520.
Step 3: 5-Hydroxyisourate => 5-Hydroxy-2-oxo-4-ureido-2,5-dihydro-1H-imidazole-5-carboxylate. 5-Hydroxyisourate + H2O <=> 5-Hydroxy-2-oxo-4-ureido-2,5-dihydro-1H-imidazole-5-carboxylate (R06601, EC 3.5.2.17). Catalysed by 5-hydroxyisourate hydrolase: AFUA_3G11340.
Step 4: 5-Hydroxy-2-oxo-4-ureido-2,5-dihydro-1H-imidazole-5-carboxylate => (S)-Allantoin. Reaction R06604. No gene is listed for this step.
Step 5: (S)-Allantoin <=> Allantoate. (S)-Allantoin + H2O <=> Allantoate (R02425, EC 3.5.2.5). Catalysed by allantoinase: AFUA_2G02250.
Step 6: Allantoate <=> Urea. Allantoate + H2O <=> (S)-Ureidoglycolate + Urea (R02422, EC 3.5.3.4). Catalysed by allantoicase: AFUA_3G12560.

## Reaction sequence 7 (genes listed for only part of it)
Step 1: GMP => Guanosine. Reaction R01227. No gene is listed for this step.
Step 2: Guanosine <=> Guanine. Guanosine + Orthophosphate <=> Guanine + alpha-D-Ribose 1-phosphate (R02147, EC 2.4.2.1). Catalysed by purine-nucleoside phosphorylase: AFUA_6G05320.
Step 3: Guanine => Xanthine. Guanine + H2O <=> Xanthine + Ammonia (R01676, EC 3.5.4.3). Catalysed by guanine deaminase: AFUA_4G03770, AFUA_6G10210.
Step 4: Xanthine => Urate. Reaction R02103 (AFUA_4G11220), as in step 7 of reaction sequence 2. Alternatively: Reaction R02107 (AFUA_4G11220), as in step 7 of reaction sequence 2.

## Further reactions
D-Ribose 5-phosphate => 5-Phospho-alpha-D-ribose 1-diphosphate. ATP + D-Ribose 5-phosphate <=> AMP + 5-Phospho-alpha-D-ribose 1-diphosphate (R01049, EC 2.7.6.1). Catalysed by ribose-phosphate pyrophosphokinase: AFUA_3G13380, AFUA_4G10790, AFUA_7G05670.
1-(5'-Phosphoribosyl)-5-amino-4-imidazolecarboxamide <=> 5-Amino-4-imidazolecarboxyamide. 1-(5'-Phosphoribosyl)-5-amino-4-imidazolecarboxamide + Diphosphate <=> 5-Amino-4-imidazolecarboxyamide + 5-Phospho-alpha-D-ribose 1-diphosphate (R04378, EC 2.4.2.7). Catalysed by adenine phosphoribosyltransferase: AFUA_7G02310.
Adenine => Hypoxanthine. Adenine + H2O <=> Hypoxanthine + Ammonia (R01244, EC 3.5.4.2). Catalysed by adenine deaminase: AFUA_2G09150.
Adenine <=> Deoxyadenosine. Deoxyadenosine + Orthophosphate <=> Adenine + 2-Deoxy-D-ribose 1-phosphate (R02557, EC 2.4.2.1). Catalysed by purine-nucleoside phosphorylase: AFUA_6G05320.
dAMP <=> dADP. ATP + dAMP <=> ADP + dADP (R01547, EC 2.7.4.3). Catalysed by adenylate kinase: AFUA_1G07530; adenylate kinase: AFUA_5G05570.
dAMP <=> Deoxyadenosine. dAMP + H2O <=> Deoxyadenosine + Orthophosphate (R02088, EC 3.1.3.89). Catalysed by 5'-deoxynucleotidase: AFUA_2G11680.
Deoxyadenosine => Deoxyinosine. Deoxyadenosine + H2O <=> Deoxyinosine + Ammonia (R02556, EC 3.5.4.4). Catalysed by adenosine deaminase CECR1: AFUA_3G15090, AFUA_6G13180.
Deoxyinosine <=> Hypoxanthine. Deoxyinosine + Orthophosphate <=> Hypoxanthine + 2-Deoxy-D-ribose 1-phosphate (R02748, EC 2.4.2.1). Catalysed by purine-nucleoside phosphorylase: AFUA_6G05320.
Adenine => 8-Hydroxyadenine. Adenine + NAD+ + H2O <=> 8-Hydroxyadenine + NADH + H+ (R12987, EC 1.17.1.4). Catalysed by xanthine dehydrogenase/oxidase: AFUA_4G11220.
8-Hydroxyadenine => 2,8-Dihydroxyadenine. 8-Hydroxyadenine + NAD+ + H2O <=> 2,8-Dihydroxyadenine + NADH + H+ (R12988, EC 1.17.1.4). Catalysed by xanthine dehydrogenase/oxidase: AFUA_4G11220.
8-Hydroxyadenine => 2,8-Dihydroxyadenine. 8-Hydroxyadenine + H2O + Oxygen <=> 2,8-Dihydroxyadenine + Hydrogen peroxide (R12990, EC 1.17.3.2). Catalysed by xanthine dehydrogenase/oxidase: AFUA_4G11220.
Adenine => 8-Hydroxyadenine. Adenine + H2O + Oxygen <=> 8-Hydroxyadenine + Hydrogen peroxide (R12989, EC 1.17.3.2). Catalysed by xanthine dehydrogenase/oxidase: AFUA_4G11220.
AMP <=> Adenine. AMP + Diphosphate <=> Adenine + 5-Phospho-alpha-D-ribose 1-diphosphate (R00190, EC 2.4.2.7). Catalysed by adenine phosphoribosyltransferase: AFUA_7G02310.
Adenosine <=> AMP. ATP + Adenosine <=> ADP + AMP (R00185, EC 2.7.1.20). Catalysed by adenosine kinase: AFUA_5G06390.
Adenosine <=> Adenine. Adenosine + Orthophosphate <=> Adenine + alpha-D-Ribose 1-phosphate (R01561, EC 2.4.2.1). Catalysed by purine-nucleoside phosphorylase: AFUA_6G05320.
Xanthosine <=> Xanthine. Xanthosine + Orthophosphate <=> Xanthine + alpha-D-Ribose 1-phosphate (R02297, EC 2.4.2.1). Catalysed by purine-nucleoside phosphorylase: AFUA_6G05320.
(S)-Ureidoglycolate <=> Urea + Glyoxylate. (S)-Ureidoglycolate <=> Glyoxylate + Urea (R00776, EC 4.3.2.3). Catalysed by ureidoglycolate lyase: AFUA_8G04760.
Urea => HCO3- + Ammonia. Urea + 2 H2O <=> HCO3- + 2 Ammonia (R13420, EC 3.5.1.5). Catalysed by urease: AFUA_1G04560.
ADP => AMP. ADP + H2O <=> AMP + Orthophosphate (R00122, EC 3.6.1.5). Catalysed by Golgi apyrase: AFUA_5G11010.
ADP => P1,P4-Bis(5'-adenosyl)tetraphosphate. ADP + ATP <=> Orthophosphate + P1,P4-Bis(5'-adenosyl)tetraphosphate (R00126, EC 2.7.7.53). Catalysed by sulfate adenylyltransferase (ADP) / ATP adenylyltransferase: AFUA_8G05000.
ATP => ADP. ATP + H2O <=> ADP + Orthophosphate (R00086, EC 3.6.1.5). Catalysed by Golgi apyrase: AFUA_5G11010.
ATP => 3',5'-Cyclic AMP. ATP <=> 3',5'-Cyclic AMP + Diphosphate (R00089, EC 4.6.1.1). Catalysed by adenylate cyclase: AFUA_6G08520.
GDP => GMP. GDP + H2O <=> GMP + Orthophosphate (R00328, EC 3.6.1.5). Catalysed by Golgi apyrase: AFUA_5G11010.
dGTP => dGMP. dGTP + H2O <=> dGMP + Diphosphate (R01855, EC 3.6.1.-). Catalysed by XTP/dITP diphosphohydrolase: AFUA_5G05560.
dGMP <=> Deoxyguanosine. dGMP + H2O <=> Deoxyguanosine + Orthophosphate (R01968, EC 3.1.3.89). Catalysed by 5'-deoxynucleotidase: AFUA_2G11680.
dGMP <=> dGDP. ATP + dGMP <=> ADP + dGDP (R02090, EC 2.7.4.8). Catalysed by guanylate kinase: AFUA_1G08840.
N6-Succino-2-amino-2'-deoxyadenylate => dZMP. N6-Succino-2-amino-2'-deoxyadenylate <=> dZMP + Fumarate (R12851, EC 4.3.2.2). Catalysed by adenylosuccinate lyase: AFUA_2G11940.
dZMP => dZDP. dZMP + ATP <=> dZDP + ADP (R12852, EC 2.7.4.8). Catalysed by guanylate kinase: AFUA_1G08840.
dZDP => dZTP. dZDP + ATP <=> dZTP + ADP (R12853, EC 2.7.4.6). Catalysed by nucleoside-diphosphate kinase: AFUA_5G03490.
Deoxyguanosine <=> Guanine. Deoxyguanosine + Orthophosphate <=> Guanine + 2-Deoxy-D-ribose 1-phosphate (R01969, EC 2.4.2.1). Catalysed by purine-nucleoside phosphorylase: AFUA_6G05320.
GTP => GDP. GTP + H2O <=> GDP + Orthophosphate (R00335, EC 3.6.1.5). Catalysed by Golgi apyrase: AFUA_5G11010.
Guanosine 3'-diphosphate 5'-triphosphate <=> Guanosine 3',5'-bis(diphosphate). Guanosine 3'-diphosphate 5'-triphosphate + H2O <=> Guanosine 3',5'-bis(diphosphate) + Orthophosphate (R03409, EC 3.6.1.11). Catalysed by exopolyphosphatase: AFUA_5G03410.
GTP => 3',5'-Cyclic GMP. GTP <=> 3',5'-Cyclic GMP + Diphosphate (R00434, EC 4.6.1.1). Catalysed by adenylate cyclase: AFUA_6G08520.
P1,P3-Bis(5'-adenosyl) triphosphate => ADP. P1,P3-Bis(5'-adenosyl) triphosphate + H2O <=> ADP + AMP (R00187, EC 3.6.1.29). Catalysed by bis(5'-adenosyl)-triphosphatase: AFUA_2G11700.
ITP => IDP. ITP + H2O <=> IDP + Orthophosphate (R00719, EC 3.6.1.5). Catalysed by Golgi apyrase: AFUA_5G11010.
IDP <=> ITP. ATP + IDP <=> ADP + ITP (R00722, EC 2.7.4.6). Catalysed by nucleoside-diphosphate kinase: AFUA_5G03490.
ITP => IMP. ITP + H2O <=> IMP + Diphosphate (R00720, EC 3.6.1.66). Catalysed by XTP/dITP diphosphohydrolase: AFUA_5G05560.
IDP => IMP. IDP + H2O <=> IMP + Orthophosphate (R00961, EC 3.6.1.5). Catalysed by Golgi apyrase: AFUA_5G11010.
ADP-ribose => D-Ribose 5-phosphate. ADP-ribose + H2O <=> AMP + D-Ribose 5-phosphate (R01054, EC 3.6.1.13, 3.6.1.-). Catalysed by ADP-ribose diphosphatase: AFUA_5G08240.
ADP-ribose => alpha-D-Ribose 1-phosphate. ADP-ribose + H2O <=> alpha-D-Ribose 1-phosphate + AMP (R01885, EC 3.6.1.21). Catalysed by ADP-sugar diphosphatase: AFUA_5G08235.
alpha-D-Ribose 1-phosphate <=> D-Ribose 5-phosphate (R01057, EC 5.4.2.2). Catalysed by phosphoglucomutase: AFUA_2G02120, AFUA_3G11830.
XTP => Xanthosine 5'-phosphate. XTP + H2O <=> Xanthosine 5'-phosphate + Diphosphate (R02720, EC 3.6.1.66). Catalysed by XTP/dITP diphosphohydrolase: AFUA_5G05560.
dIDP <=> dITP. ATP + dIDP <=> ADP + dITP (R03530, EC 2.7.4.6). Catalysed by nucleoside-diphosphate kinase: AFUA_5G03490.
dITP => 2'-Deoxyinosine 5'-phosphate. dITP + H2O <=> 2'-Deoxyinosine 5'-phosphate + Diphosphate (R03531, EC 3.6.1.66). Catalysed by XTP/dITP diphosphohydrolase: AFUA_5G05560.
Sulfate => Adenylyl sulfate. ATP + Sulfate <=> Diphosphate + Adenylyl sulfate (R00529, EC 2.7.7.4). Catalysed by sulfate adenylyltransferase: AFUA_3G06530.
Adenylyl sulfate => 3'-Phosphoadenylyl sulfate. ATP + Adenylyl sulfate <=> ADP + 3'-Phosphoadenylyl sulfate (R00509, EC 2.7.1.25). Catalysed by adenylylsulfate kinase: AFUA_1G10820.
Adenylyl sulfate => P1,P4-Bis(5'-adenosyl)tetraphosphate. Adenylyl sulfate + ATP <=> Sulfate + P1,P4-Bis(5'-adenosyl)tetraphosphate (R01618, EC 2.7.7.53). Catalysed by sulfate adenylyltransferase (ADP) / ATP adenylyltransferase: AFUA_8G05000.

## Compounds on the reference map, across all species
ATP; ADP; CO2; Ammonia; AMP; GDP; Glycine; DNA; GTP; RNA; Glyoxylate; 3'-Phosphoadenylyl sulfate; Adenosine 3',5'-bisphosphate; Sulfate; L-Glutamine; ITP; Urea; IDP; D-Ribose 5-phosphate; 5-Phospho-alpha-D-ribose 1-diphosphate; IMP; dATP; GMP; Adenine; Carbamoyl phosphate; dADP; Oxalate; Adenosine; Adenylyl sulfate; Guanine; Hypoxanthine; dGTP; HCO3-; Inosine; ADP-ribose; Deoxyguanosine; dAMP; dGDP; dGMP; Urate; Xanthine; Guanosine; Allantoate; Deoxyadenosine; 3',5'-Cyclic AMP; (S)-Ureidoglycolate; alpha-D-Ribose 1-phosphate; Xanthosine 5'-phosphate; XTP; Oxalureate; 3',5'-Cyclic GMP; Guanosine 3',5'-bis(diphosphate); P1,P4-Bis(5'-adenosyl)tetraphosphate; P1,P4-Bis(5'-guanosyl) tetraphosphate; dIDP; dITP; 3'-AMP; Oxamate; Xanthosine; (S)-Ureidoglycine; (R)(-)-Allantoin; (S)-Allantoin; 2',3'-Cyclic AMP; N-Formiminoglycine; 5-Phosphoribosylamine; Aminoimidazole ribotide; Adenosine tetraphosphate; Inosine 5'-tetraphosphate; N6-(1,2-Dicarboxyethyl)-AMP; 5'-Phosphoribosylglycinamide; 5-Amino-4-imidazolecarboxyamide; 5'-Phosphoribosyl-N-formylglycinamide; P1,P4-Bis(5'-xanthosyl) tetraphosphate; Guanosine 3'-diphosphate 5'-triphosphate; 2-(Formamido)-N1-(5'-phosphoribosyl)acetamidine; 1-(5'-Phosphoribosyl)-5-amino-4-imidazolecarboxamide; 1-(5'-Phosphoribosyl)-5-formamido-4-imidazolecarboxamide; 1-(5-Phospho-D-ribosyl)-5-amino-4-imidazolecarboxylate; 1-(5'-Phosphoribosyl)-5-amino-4-(N-succinocarboxamide)-imidazole; 5-Aminoimidazole; Deoxyinosine; Urate-3-ribonucleoside; 5-Ureido-4-imidazole carboxylate; 5-Amino-4-imidazole carboxylate; Acetyl adenylate; Guanosine 3'-phosphate; 2',3'-Cyclic GMP; Imidazolone; 2'-Deoxyinosine 5'-phosphate; P1,P3-Bis(5'-adenosyl) triphosphate; 5'-Benzoylphosphoadenosine; 5'-Butyrylphosphoinosine; 5-Hydroxyisourate; 5-Hydroxy-2-oxo-4-ureido-2,5-dihydro-1H-imidazole-5-carboxylate; 5-Carboxyamino-1-(5-phospho-D-ribosyl)imidazole; N6-Succino-2-amino-2'-deoxyadenylate; dZMP; dZDP; dZTP; 8-Hydroxyadenine; 2,8-Dihydroxyadenine

The pathway described above: Purine metabolism - Aspergillus fumigatus
KEGG pathway afm00230
Class: Metabolism > Nucleotide metabolism

## Modules complete in this genome
De novo purine biosynthesis, PRPP + glutamine => IMP (M00048)
Adenine ribonucleotide biosynthesis, IMP => ADP,ATP (M00049)
Guanine ribonucleotide biosynthesis, IMP => GDP,GTP (M00050)
Deoxyribonucleotide biosynthesis, ADP/GDP/CDP/UDP => dATP/dGTP/dCTP/dUTP (M00053)
PRPP biosynthesis, ribose-5P => PRPP (M00005)
Adenine ribonucleotide degradation, AMP => Urate (M00958)

## Related pathways
Pentose phosphate pathway; Arginine biosynthesis; Alanine, aspartate and glutamate metabolism; Glycine, serine and threonine metabolism; Histidine metabolism; Glyoxylate and dicarboxylate metabolism; Thiamine metabolism; Riboflavin metabolism; Folate biosynthesis
